Organism: Halococcus salifodinae DSM 8989. Proteins placed by automatic annotation (unreviewed entries).

Member: glycine hydroxymethyltransferase (EC 2.1.2.1). Genes: glyA (C450_14307, M0MYP4)
  (6R)-5,10-methylene-5,6,7,8-tetrahydrofolate + glycine + H2O = (6S)-5,6,7,8-tetrahydrofolate + L-serine [RHEA:15481]
Member: methylenetetrahydrofolate dehydrogenase (NADP(+)) (EC 1.5.1.5); methenyltetrahydrofolate cyclohydrolase (EC 3.5.4.9). Genes: folD (C450_18769, M0MTY8)
  (6R)-5,10-methylene-5,6,7,8-tetrahydrofolate + NADP(+) = (6R)-5,10-methenyltetrahydrofolate + NADPH [RHEA:22812]
  (6R)-5,10-methenyltetrahydrofolate + H2O = (6R)-10-formyltetrahydrofolate + H(+) [RHEA:23700]
Member: methenyltetrahydrofolate cyclohydrolase (EC 3.5.4.9); methylenetetrahydrofolate dehydrogenase (NADP(+)) (EC 1.5.1.5). Genes: folD (C450_11423, M0N6F0)
  (6R)-5,10-methenyltetrahydrofolate + H2O = (6R)-10-formyltetrahydrofolate + H(+) [RHEA:23700]
  (6R)-5,10-methylene-5,6,7,8-tetrahydrofolate + NADP(+) = (6R)-5,10-methenyltetrahydrofolate + NADPH [RHEA:22812]
Other members. Genes: C450_18794 (M0MT00), C450_18784 (M0MTK6)

Pathway: tetrahydrofolate interconversion (one-carbon metabolism) in Halococcus salifodinae DSM 8989.
